EMBL GEMs Rhodopseudomonas palustris BAL398: Riboflavin metabolism
Organism: Rhodopseudomonas palustris BAL398
3 reactions and 3 genes.
The model file names no subsystems; reactions are grouped by the subsystem or pathway that their identifiers have in BiGG, VMH, KEGG or MetaCyc, so a group may be only a fragment of its pathway.

1. ACP1 FMN, EC 3.1.3.2
   FMN + H2O → Phosphate + Riboflavin  (cytosol)
   Genes: WP_044415766.1

2. GTP cyclohydrolase II
   GTP + 3 H2O → Formate + 2 H+ + Diphosphate + 2 5 Diamino 6 hydroxy 4 5 phosphoribosylamino pyrimidine  (cytosol)
   Genes: WP_044413623.1

3. Diaminohydroxyphosphoribosylaminopyrimidine deaminase
   H+ + H2O + 2 5 Diamino 6 hydroxy 4 5 phosphoribosylamino pyrimidine → 5-Amino-6-(5'-phosphoribosylamino)uracil + Ammonium  (cytosol)
   Genes: WP_044404696.1